Glutamate metabolism in Amycolatopsis xylanica CPCC 202699
Subsystem of EMBL GEMs Amycolatopsis xylanica CPCC 202699, a genome-scale metabolic model of Amycolatopsis xylanica CPCC 202699. It holds 7 reactions and 15 genes.
The model file names no subsystems; reactions are grouped by the subsystem or pathway that their identifiers have in BiGG, VMH, KEGG or MetaCyc, so a group may be only a fragment of its pathway.

1. Glutaminase (GLUNpp), EC 6.3.5.5
   L-Glutamine + H2O -> L-Glutamate + Ammonium  (periplasm)
   Genes: WP_091289207.1

2. Glutamine synthetase (GLNS), EC 6.3.1.2
   ATP + L-Glutamate + Ammonium -> ADP + L-Glutamine + H+ + Phosphate  (cytosol)
   Genes: WP_091300158.1 or (WP_091290315.1 and WP_091296419.1 and WP_091299175.1 and WP_091300356.1)

3. Glutaminase (GLUN), EC 6.3.5.5
   L-Glutamine + H2O -> L-Glutamate + Ammonium  (cytosol)
   Genes: WP_091289207.1 or WP_091295802.1

4. Glutamate Decarboxylase (GLUDC), EC 4.1.1.15
   L-Glutamate + H+ -> 4-Aminobutanoate + CO2  (cytosol)
   Genes: WP_091288340.1 or WP_091300170.1

5. Glutamate dehydrogenase  NAD (GLUDxi), EC 1.4.1.4
   L-Glutamate + H2O + NAD+ -> 2-Oxoglutarate + H+ + NADH + Ammonium  (cytosol)
   Genes: WP_091286353.1 or WP_091287831.1 or WP_091291837.1 or WP_091299819.1

6. Glutamate dehydrogenase (NADP) (GLUDy), EC 1.4.1.4
   L-Glutamate + H2O + NADP+ <-> 2-Oxoglutarate + H+ + NADPH + Ammonium  (cytosol)
   Genes: WP_091286353.1

7. Glutamate synthase (NADPH) (GLUSy), EC 1.4.1.13
   2-Oxoglutarate + L-Glutamine + H+ + NADPH -> 2 L-Glutamate + NADP+  (cytosol)
   Genes: WP_091294510.1 and WP_091294512.1

Genes: WP_091300158.1, WP_091290315.1, WP_091296419.1, WP_091299175.1, WP_091300356.1, WP_091288340.1, WP_091300170.1, WP_091286353.1, WP_091287831.1, WP_091291837.1, WP_091299819.1, WP_091289207.1, WP_091295802.1, WP_091294510.1, WP_091294512.1